External stimuli response > light
Vanilla planifolia, MapMan bin assignment (PLAZA 5.0)

Identifier: 26.1
Parent bin: External stimuli response
Child terms with annotated genes: External stimuli response > light > red/far red light (12); External stimuli response > light > UV-A/blue light (31); External stimuli response > light > UV-B light (6)

External stimuli response > light > red/far red light (12):
- HPP92_002634
- HPP92_006627
- HPP92_007625
- HPP92_010891
- HPP92_011019
- HPP92_012760
- HPP92_014025
- HPP92_016972
- HPP92_018255
- HPP92_019490
- HPP92_021086
- HPP92_025206

External stimuli response > light > UV-A/blue light (31):
- HPP92_017801
- HPP92_021156
- HPP92_011227
- HPP92_023757
- HPP92_008604
- HPP92_011788
- HPP92_017945
- HPP92_023762
- HPP92_014214
- HPP92_011744
- HPP92_008674
- HPP92_015319
- HPP92_004818
- HPP92_006353
- HPP92_008686
- HPP92_002295
- HPP92_018501
- HPP92_011221
- HPP92_000424
- HPP92_021891
- HPP92_027684
- HPP92_008312
- HPP92_003170
- HPP92_004900
- HPP92_027790
- HPP92_023224
- HPP92_018234
- HPP92_007989
- HPP92_003039
- HPP92_011220
- HPP92_027374

External stimuli response > light > UV-B light (6):
- HPP92_005664
- HPP92_023165
- HPP92_024600
- HPP92_006887
- HPP92_005149
- HPP92_010869
